Ubiquinone biosynthesis in Promethearchaeota archaeon bin132

Genome GCA_020343655.1 (Asgardarchaeota); 3 of 9 orthologous groups present.

- UbiA, 4-hydroxybenzoate polyprenyltransferase (COG0382; EC 2.5.1.39): JSV23_01270 (UCD01683.1, 291 aa), JSV23_02210 (UCD01854.1, 281 aa)
  an all-trans-polyprenyl diphosphate + 4-hydroxybenzoate = a 4-hydroxy-3-(all-trans-polyprenyl)benzoate + diphosphate
- UbiD, 3-polyprenyl-4-hydroxybenzoate decarboxylase catalytic subunit (COG0043; EC 4.1.1.98): JSV23_08140 (UCD00845.1, 433 aa)
  a 4-hydroxy-3-(all-trans-polyprenyl)benzoate + H(+) = a 2-(all-trans-polyprenyl)phenol + CO2
- UbiX, 3-polyprenyl-4-hydroxybenzoate decarboxylase partner subunit (COG0163; EC 2.5.1.129): JSV23_08110 (UCD00839.1, 182 aa)
  dimethylallyl phosphate + FMNH2 = prenylated FMNH2 + phosphate
Not found in this genome: UbiC (COG3161), UbiH (COG0654), AarF (COG0661), UbiG (COG2227), COQ7 (COG2941), COQ4 (COG5031)
